Peptidoglycan biosynthesis in Corynebacterium testudinoris

Class: Cell wall biogenesis. Proteins placed by automatic annotation (unreviewed entries).

Member: D-alanine--D-alanine ligase (EC 6.3.2.4). Genes: ddl (CTEST_05870, A0A0G3HBU3)
  2 D-alanine + ATP = D-alanyl-D-alanine + ADP + phosphate + H(+) [RHEA:11224]
Member: UDP-N-acetylmuramate dehydrogenase (EC 1.3.1.98). Genes: murB2 (CTEST_01510, A0A0G3H9E8)
  UDP-N-acetyl-alpha-D-muramate + NADP(+) = UDP-N-acetyl-3-O-(1-carboxyvinyl)-alpha-D-glucosamine + NADPH + H(+) [RHEA:12248]
Member: glutamate racemase (EC 5.1.1.3). Genes: murI (CTEST_10740, A0A0G3H835)
  L-glutamate = D-glutamate [RHEA:12813]
Member: UDP-N-acetylmuramoyl-L-alanine--D-glutamate ligase (EC 6.3.2.9). Genes: murD (CTEST_08935, A0A0G3HDL6)
  UDP-N-acetyl-alpha-D-muramoyl-L-alanine + D-glutamate + ATP = UDP-N-acetyl-alpha-D-muramoyl-L-alanyl-D-glutamate + ADP + phosphate + H(+) [RHEA:16429]
Member: UDP-N-acetylglucosamine 1-carboxyvinyltransferase (EC 2.5.1.7). Genes: murA (CTEST_11050, A0A0G3HCJ3)
  phosphoenolpyruvate + UDP-N-acetyl-alpha-D-glucosamine = UDP-N-acetyl-3-O-(1-carboxyvinyl)-alpha-D-glucosamine + phosphate [RHEA:18681]
Member: UDP-N-acetylmuramate--L-alanine ligase (EC 6.3.2.8). Genes: murC (CTEST_08920, A0A0G3H783)
  UDP-N-acetyl-alpha-D-muramate + L-alanine + ATP = UDP-N-acetyl-alpha-D-muramoyl-L-alanine + ADP + phosphate + H(+) [RHEA:23372]
Member: UDP-N-acetylmuramoyl-L-alanyl-D-glutamate--2,6-diaminopimelate ligase (EC 6.3.2.13). Genes: murE (CTEST_08950, A0A0G3H906)
  UDP-N-acetyl-alpha-D-muramoyl-L-alanyl-D-glutamate + meso-2,6-diaminopimelate + ATP = UDP-N-acetyl-alpha-D-muramoyl-L-alanyl-gamma-D-glutamyl-meso-2,6-diaminopimelate + ADP + phosphate + H(+) [RHEA:23676]
Member: peptidoglycan glycosyltransferase (EC 2.4.99.28). Genes: CTEST_08930 (A0A0G3H761)
  [GlcNAc-(1->4)-Mur2Ac(oyl-L-Ala-gamma-D-Glu-L-Lys-D-Ala-D-Ala)](n)-di-trans,octa-cis-undecaprenyl diphosphate + beta-D-GlcNAc-(1->4)-Mur2Ac(oyl-L-Ala-gamma-D-Glu-L-Lys-D-Ala-D-Ala)-di-trans,octa-cis-undecaprenyl diphosphate = [GlcNAc-(1->4)-Mur2Ac(oyl-L-Ala-gamma-D-Glu-L-Lys-D-Ala-D-Ala)](n+1)-di-trans,octa-cis-undecaprenyl diphosphate + di-trans,octa-cis-undecaprenyl diphosphate + H(+) [RHEA:23708]
Member: UDP-N-acetylmuramoyl-tripeptide--D-alanyl-D-alanine ligase (EC 6.3.2.10). Genes: murF (CTEST_08945, A0A0G3H788)
  D-alanyl-D-alanine + UDP-N-acetyl-alpha-D-muramoyl-L-alanyl-gamma-D-glutamyl-meso-2,6-diaminopimelate + ATP = UDP-N-acetyl-alpha-D-muramoyl-L-alanyl-gamma-D-glutamyl-meso-2,6-diaminopimeloyl-D-alanyl-D-alanine + ADP + phosphate + H(+) [RHEA:28374]
Member: phospho-N-acetylmuramoyl-pentapeptide-transferase (EC 2.7.8.13). Genes: mraY (CTEST_08940, A0A0G3HBB6)
  UDP-N-acetyl-alpha-D-muramoyl-L-alanyl-gamma-D-glutamyl-meso-2,6-diaminopimeloyl-D-alanyl-D-alanine + di-trans,octa-cis-undecaprenyl phosphate = di-trans,octa-cis-undecaprenyl diphospho-N-acetyl-alpha-D-muramoyl-L-alanyl-D-glutamyl-meso-2,6-diaminopimeloyl-D-alanyl-D-alanine + UMP [RHEA:28386]
Member: undecaprenyldiphospho-muramoylpentapeptide beta-N-acetylglucosaminyltransferase (EC 2.4.1.227). Genes: murG (CTEST_08925, A0A0G3H900)
  di-trans,octa-cis-undecaprenyl diphospho-N-acetyl-alpha-D-muramoyl-L-alanyl-D-glutamyl-meso-2,6-diaminopimeloyl-D-alanyl-D-alanine + UDP-N-acetyl-alpha-D-glucosamine = di-trans,octa-cis-undecaprenyl diphospho-[N-acetyl-alpha-D-glucosaminyl-(1->4)]-N-acetyl-alpha-D-muramoyl-L-alanyl-D-glutamyl-meso-2,6-diaminopimeloyl-D-alanyl-D-alanine + UDP + H(+) [RHEA:31227]
Member: lipid II isoglutaminyl synthase (glutamine-hydrolyzing) (EC 6.3.5.13); glutaminase (EC 3.5.1.2). Genes: gatD (CTEST_01020, A0A0G3H951)
  beta-D-GlcNAc-(1->4)-Mur2Ac(oyl-L-Ala-gamma-D-Glu-L-Lys-D-Ala-D-Ala)-di-trans,octa-cis-undecaprenyl diphosphate + L-glutamine + ATP + H2O = beta-D-GlcNAc-(1->4)-Mur2Ac(oyl-L-Ala-D-isoglutaminyl-L-Lys-D-Ala-D-Ala)-di-trans,octa-cis-undecaprenyl diphosphate + L-glutamate + ADP + phosphate + H(+) [RHEA:57928]
  L-glutamine + H2O = L-glutamate + NH4(+) [RHEA:15889]
Member: lipid II isoglutaminyl synthase (glutamine-hydrolyzing) (EC 6.3.5.13). Genes: murT (CTEST_01025, A0A0G3H773)
  beta-D-GlcNAc-(1->4)-Mur2Ac(oyl-L-Ala-gamma-D-Glu-L-Lys-D-Ala-D-Ala)-di-trans,octa-cis-undecaprenyl diphosphate + L-glutamine + ATP + H2O = beta-D-GlcNAc-(1->4)-Mur2Ac(oyl-L-Ala-D-isoglutaminyl-L-Lys-D-Ala-D-Ala)-di-trans,octa-cis-undecaprenyl diphosphate + L-glutamate + ADP + phosphate + H(+) [RHEA:57928]
  beta-D-GlcNAc-(1->4)-Mur2Ac(oyl-L-Ala-gamma-D-O-P-Glu-L-Lys-D-Ala-D-Ala)-di-trans,octa-cis-undecaprenyl diphosphate + NH4(+) = beta-D-GlcNAc-(1->4)-Mur2Ac(oyl-L-Ala-D-isoglutaminyl-L-Lys-D-Ala-D-Ala)-di-trans,octa-cis-undecaprenyl diphosphate + phosphate + H(+) [RHEA:57932]
  beta-D-GlcNAc-(1->4)-Mur2Ac(oyl-L-Ala-gamma-D-Glu-L-Lys-D-Ala-D-Ala)-di-trans,octa-cis-undecaprenyl diphosphate + ATP = beta-D-GlcNAc-(1->4)-Mur2Ac(oyl-L-Ala-gamma-D-O-P-Glu-L-Lys-D-Ala-D-Ala)-di-trans,octa-cis-undecaprenyl diphosphate + ADP [RHEA:59488]
Other members. Genes: CTEST_02265 (A0A0G3H7U4), CTEST_10570 (A0A0G3H9T5)
